Shoot gravitropism: development, growth, and architecture of shoot in response to gravity

Organism: Brassica rapa
Source: Plant Reactome R-BRA-9924422; GO: gravitropism (GO:0009630)

Inferred computationally, by protein orthology, from the curated rice pathway; names of forms and residue numbers follow that pathway's proteins.

Parent pathway: Gravitropism under normal or artificial gravity environments
Child pathways:
- Gravity sensing and statolith sedimentation
- Strigolactone signaling
- Strigolactone-mediated axillary bud dormancy and suppression of tillering
- Shoot (tiller) formation and regulation of tiller angle

Members (sub-pathways included) (62): A01p002270.1_BraROA, A01p002320.1_BraROA, A01p005680.1_BraROA, A01p011820.1_BraROA, A01p021490.1_BraROA, A01p022150.1_BraROA, A01p049260.1_BraROA, A01p058360.1_BraROA, A02p008200.1_BraROA, A02p014420.1_BraROA, A02p030630.1_BraROA, A02p040260.1_BraROA, A02p054290.1_BraROA, A02p060280.1_BraROA, A03p013520.1_BraROA, A03p023270.1_BraROA, A03p024090.1_BraROA, A03p025780.1_BraROA, A03p028380.1_BraROA, A03p045840.1_BraROA, A03p051260.1_BraROA, A03p052010.1_BraROA, A03p053950.1_BraROA, A03p070710.1_BraROA, A03p070730.1_BraROA, A04p001970.1_BraROA, A04p009230.1_BraROA, A04p038080.1_BraROA, A04p039630.1_BraROA, A05p003710.1_BraROA, A05p007600.1_BraROA, A05p017640.1_BraROA, A05p042540.1_BraROA, A05p054030.1_BraROA, A06p013200.1_BraROA, A06p016870.1_BraROA, A06p043410.1_BraROA, A06p045040.1_BraROA, A06p053810.1_BraROA, A07p002880.1_BraROA, A07p022870.1_BraROA, A07p031350.1_BraROA, A07p033120.1_BraROA, A07p035720.1_BraROA, A07p047810.1_BraROA, A07p048020.1_BraROA, A07p050930.1_BraROA, A08g510210.1_BraROA, A08p030280.1_BraROA, A08p038420.1_BraROA, A09g518570.1_BraROA, A09p010810.1_BraROA, A09p013270.1_BraROA, A09p015970.1_BraROA, A09p027070.1_BraROA, A09p063350.1_BraROA, A09p068470.1_BraROA, A09p073040.1_BraROA, A09p080690.1_BraROA, A10p006600.1_BraROA, A10p020430.1_BraROA, A10p028120.1_BraROA